One subsystem of EMBL GEMs Lysobacter spongiicola DSM 21749, a genome-scale metabolic model of Lysobacter spongiicola DSM 21749: 3 reactions and 1 gene.
The model file names no subsystems; reactions are grouped by the subsystem or pathway that their identifiers have in BiGG, VMH, KEGG or MetaCyc, so a group may be only a fragment of its pathway.

1. Dihydroneopterin aldolase
   Dihydroneopterin => Glycolaldehyde + 2 Amino 4 hydroxy 6 hydroxymethyl 7 8 dihydropteridine  (cytosol)

2. Dihydropteroate synthase
   4-Aminobenzoate + 2 Amino 4 hydroxy 6 hydroxymethyl 7 8 dihydropteridine => Dihydropteroate + H2O  (cytosol)
   Genes: WP_078759210.1

3. PABB, EC 2.6.1.85
   Chorismate + Ammonium => 4-amino-4-deoxychorismate + H2O  (cytosol)

Subsystem: Folate biosynthesis